A KEGG organism pathway
Organism: Tenacibaculum dicentrarchi (Prokaryotes > Bacteria > Bacteroidota > Tenacibaculum)
The steps and any description are KEGG's general ones. This genome's genes are matched to them by orthology.

[Genes]
* AUW17_01685: hypothetical protein [K02557]
* AUW17_09140: cell envelope biogenesis protein OmpA [K02557]
* AUW17_01420: RNA polymerase subunit sigma [K03086]
* AUW17_01635: RNA polymerase sigma-54 factor [K03092]

Name of this pathway: Flagellar assembly - Tenacibaculum dicentrarchi
KEGG pathway tdi02040
Class: Cellular Processes > Cell motility
